Pathway: Glutathione metabolism - Salipiger abyssi
KEGG pathway paby00480
Organism: Salipiger abyssi (Prokaryotes > Bacteria > Alphaproteobacteria > Salipiger)
The steps and any description are KEGG's general ones. This genome's genes are matched to them by orthology.
Class: Metabolism > Metabolism of other amino acids

[Reactions]
- 5-Oxoproline => L-Glutamate. ATP + 5-Oxoproline + 2 H2O <=> ADP + Orthophosphate + L-Glutamate (R00251, EC 3.5.2.9). Catalysed by 5-oxoprolinase (ATP-hydrolysing) subunit A: Ga0080574_TMP1049; 5-oxoprolinase (ATP-hydrolysing) subunit C: Ga0080574_TMP1050.
- Glutathione => Cys-Gly + L-Glutamate. Glutathione + H2O <=> Cys-Gly + L-Glutamate (R00494, EC 3.4.19.13). Catalysed by gamma-glutamyltranspeptidase / glutathione hydrolase: Ga0080574_TMP1861, Ga0080574_TMP3606, Ga0080574_TMP91.
- Glutathione + L-Amino acid => (5-L-Glutamyl)-L-amino acid + Cys-Gly. Glutathione + L-Amino acid <=> Cys-Gly + (5-L-Glutamyl)-L-amino acid (R01262, EC 2.3.2.2). Catalysed by gamma-glutamyltranspeptidase / glutathione hydrolase: Ga0080574_TMP1861, Ga0080574_TMP3606, Ga0080574_TMP91.
- R-S-Glutathione => R-S-Cysteinylglycine + L-Glutamate. R-S-Glutathione + H2O <=> R-S-Cysteinylglycine + L-Glutamate (R03916, EC 2.3.2.2). Catalysed by gamma-glutamyltranspeptidase / glutathione hydrolase: Ga0080574_TMP1861, Ga0080574_TMP3606, Ga0080574_TMP91.
- Glutathione <=> Cys-Gly + 5-Oxoproline (R11861, EC 4.3.2.7). Catalysed by glutathione-specific gamma-glutamylcyclotransferase: Ga0080574_TMP2844.

[Modules complete in this genome]
- Glutathione biosynthesis, glutamate => glutathione (M00118)
